Pentose phosphate pathway in Sphingomonas yantingensis

Class: Carbohydrate degradation. Proteins placed by automatic annotation (unreviewed entries).

Sub-pathway: D-glyceraldehyde 3-phosphate and beta-D-fructose 6-phosphate from D-ribose 5-phosphate and D-xylulose 5-phosphate (non-oxidative stage)
Step 2 of 3: transaldolase (EC 2.2.1.2). Genes: tal (FHR19_000279, A0A7W9AM28)
  D-sedoheptulose 7-phosphate + D-glyceraldehyde 3-phosphate = D-erythrose 4-phosphate + beta-D-fructose 6-phosphate [RHEA:17053]

Sub-pathway: D-ribulose 5-phosphate from D-glucose 6-phosphate (oxidative stage)
Step 1 of 3: glucose-6-phosphate dehydrogenase (NADP(+)) (EC 1.1.1.49); glucose-6-phosphate dehydrogenase [NAD(P)(+)] (EC 1.1.1.363). Genes: zwf (FHR19_002984, A0A7W9AS80)
  D-glucose 6-phosphate + NADP(+) = 6-phospho-D-glucono-1,5-lactone + NADPH + H(+) [RHEA:15841]
Step 2 of 3: 6-phosphogluconolactonase (EC 3.1.1.31). Genes: pgl (FHR19_002983, A0A7W9AS89)
  6-phospho-D-glucono-1,5-lactone + H2O = 6-phospho-D-gluconate + H(+) [RHEA:12556]
